Organism: [Enterobacter] lignolyticus SCF1. Proteins placed by automatic annotation (unreviewed entries).

Sub-pathway: CoA from (R)-pantothenate
Step 1 of 5: pantothenate kinase (EC 2.7.1.33). Genes: coaA (Entcl_4185, E3G369)
  (R)-pantothenate + ATP = (R)-4'-phosphopantothenate + ADP + H(+) [RHEA:16373]
Step 3 of 5: phosphopantothenoylcysteine decarboxylase (EC 4.1.1.36); phosphopantothenate--cysteine ligase (CTP) (EC 6.3.2.5). Genes: coaBC (Entcl_0109, E3G8J8)
  N-[(R)-4-phosphopantothenoyl]-L-cysteine + H(+) = (R)-4'-phosphopantetheine + CO2 [RHEA:16793]
  (R)-4'-phosphopantothenate + L-cysteine + CTP = N-[(R)-4-phosphopantothenoyl]-L-cysteine + CMP + diphosphate + H(+) [RHEA:19397]
Step 4 of 5: pantetheine-phosphate adenylyltransferase (EC 2.7.7.3). Genes: coaD (Entcl_0114, E3G974)
  (R)-4'-phosphopantetheine + ATP + H(+) = 3'-dephospho-CoA + diphosphate [RHEA:19801]
Step 5 of 5: dephospho-CoA kinase (EC 2.7.1.24). Genes: coaE (Entcl_3624, E3G968)
  3'-dephospho-CoA + ATP = ADP + CoA + H(+) [RHEA:18245]

Pathway: coenzyme A biosynthesis (cofactor biosynthesis) in [Enterobacter] lignolyticus SCF1.
